EMBL GEMs Aequorivita vladivostokensis KMM 3516: genome-scale metabolic model of Aequorivita vladivostokensis KMM 3516
Built automatically with CarveMe from the RefSeq genome (Machado et al. 2018, PMID 30192979).

The model has 1344 reactions, 1008 metabolites and 519 genes. Metabolites by compartment: cytosol 725, periplasm 164, extracellular space 119.
The model file names no subsystems; reactions are grouped by the subsystem or pathway that their identifiers have in BiGG, VMH, KEGG or MetaCyc, so a group may be only a fragment of its pathway.

Subsystems (reactions, genes):
- Cell Envelope Biosynthesis: 125, 41
- Glycerophospholipid metabolism: 122, 10
- Exchange and demand reactions: 118, 0
- Cofactor and Prosthetic Group Biosynthesis: 95, 83
- Nucleotide Salvage Pathway: 91, 44
- Transport, Inner Membrane: 78, 15
- Transport, Outer Membrane Porin: 60, 3
- Membrane Lipid Metabolism: 44, 27
- Lipopolysaccharide Biosynthesis / Recycling: 43, 21
- Transport: 36, 24
- Alternate Carbon Metabolism: 34, 30
- Transport, extracellular: 32, 13
- Murein Recycling: 29, 14
- Purine and Pyrimidine Biosynthesis: 23, 21
- Inorganic Ion Transport and Metabolism: 22, 14
- Methionine Metabolism: 19, 14
- Tyrosine, Tryptophan, and Phenylalanine Metabolism: 19, 17
- Glycolysis / Gluconeogenesis: 17, 23
- Lysine metabolism: 16, 9
- Reactions with no subsystem: 15, 10
- Transport, Outer Membrane: 14, 2
- Histidine metabolism: 14, 13
- Arginine and proline metabolism: 13, 13
- Citric Acid Cycle: 13, 14
- Amino acids and related molecules: 12, 7
- Folate Metabolism: 11, 6
- Valine, leucine, and isoleucine metabolism: 10, 6
- Aromatic Compound degradation: 10, 3
- Cysteine Metabolism: 9, 19
- Threonine and Lysine Metabolism: 9, 10
- Murein Biosynthesis: 9, 5
- Glycine and Serine Metabolism: 8, 10
- Oxidative Phosphorylation: 8, 12
- Lipids: 7, 6
- Alanine and Aspartate Metabolism: 7, 9
- Pentose phosphate pathway: 7, 8
- 4 hydroxyphenylacetate catabolism: 6, 3
- Tyrosine metabolism: 6, 4
- NAD Metabolism: 6, 6
- Valine, leucine and isoleucine degradation: 5, 2
- Glutamate metabolism: 5, 7
- Pyruvate metabolism: 4, 4
- Lysine biosynthesis: 4, 3
- Nucleotide Metabolism: 4, 4
- Pyrimidine metabolism: 4, 3
- Fatty acid activation: 4, 1
- Glycine, serine, alanine, and threonine metabolism: 4, 2
- Anaplerotic Reactions: 4, 6
- Fatty Acid Degradation: 3, 3
- Riboflavin metabolism: 3, 3
- Vitamins and Cofactor Biosynthesis: 3, 2
- TCA cycle: 3, 4
- Nitrogen metabolism: 3, 1
- Purine metabolism: 3, 2
- Sterol Biosynthesis: 3, 1
- Fatty acid synthesis: 3, 2
- Nucleotides and nucleic acids: 2, 2
- Nucleotides: 2, 3
- Amino Acid Metabolism: 2, 2
- Respiratory chain: 2, 1
- cyanophycin metabolism: 2, 2
- Membrane bioenergetics: 2, 1
- Other Amino Acid Metabolism: 2, 2
- Folate biosynthesis: 2, 2
- Polyprenyl Metabolism: 2, 1
- Carbohydrates and related molecules: 2, 0
- Central Metabolism: 2, 5
- Glyoxylate and dicarboxylate metabolism: 2, 1
- Methylglyoxal Metabolism: 2, 2
- Sulfur metabolism: 2, 0
- Biomass and maintenance functions: 2, 3
- Gluconeogenesis: 2, 2
- Respiration: 2, 2
- Ubiquinone and other terpenoid-quinone biosynthesis: 1, 1
- Benzoate degradation: 1, 1
- Aminosugars metabolism: 1, 0
- IMP Biosynthesis: 1, 2
- Glycerolipid metabolism: 1, 1
- Redox Metabolism: 1, 1
- Phenylalanine, tyrosine and tryptophan biosynthesis: 1, 2
- ROS Detoxification: 1, 1
- Phenylacetyl-CoA pathway: 1, 3
- Tetrahydrobiopterin: 1, 1
- Glycine, serine and threonine metabolism: 1, 0
- One carbon pool by folate: 1, 1
- Membrane Metabolism: 1, 0
- Glyoxylate Metabolism: 1, 0
- Butanoate metabolism: 1, 2
- Terpenoid backbone biosynthesis: 1, 1
- Fatty acid elongation: 1, 2
- Nicotinate and nicotinamide metabolism: 1, 1
- Other: 1, 0
- Nitrite metabolism: 1, 1
- Glutathione metabolism: 1, 0
- Phenylalanine metabolism: 1, 0
- Homogentisate Pathway: 1, 1
- Propanoate metabolism: 1, 1
- Vitamin B6 metabolism: 1, 1
- Pyridoxine Metabolism: 1, 1
- Cofactor and Prosthetic Group Metabolism: 1, 3
- ATP-driven transport: 1, 0
- Tryptophan metabolism: 1, 1
- Aminosugar metabolism: 1, 2
- Aromatic Compounds Degradation, Toluene Pathway: 1, 0

Biomass reaction Biomass reaction: 0.000215957 10-Formyltetrahydrofolate + 0.497466 L-Alanine + 0.000215957 S-Adenosyl-L-methionine + 0.286451 L-Arginine + 0.233442 L-Asparagine + 0.233442 L-Aspartate + 52.4155 ATP + 0.00504062 Calcium + 0.00504062 Chloride + 0.000557809 Coenzyme A + 9.68419e-05 Co2+ + 0.129292 CTP + 0.000686609 Cu2+ + 0.0886878 L-Cysteine + 0.0253397 DATP + 0.0261638 DCTP + 0.0261638 DGTP + 0.0253397 DTTP + 0.000215957 Flavin adenine dinucleotide oxidized + 0.00650293 Fe2+ + 0.00756142 Fe3+ + 0.254849 L-Glutamine + 0.254849 L-Glutamate + 0.59329 Glycine + 0.208303 GTP + 47.0666 H2O + 0.0917461 L-Histidine + 0.281354 L-Isoleucine + 0.189029 Potassium + 0.436303 L-Leucine + 0.332324 L-Lysine + 0.148832 L-Methionine + 0.00840103 Magnesium + 0.000215957 5,10-Methylenetetrahydrofolate + 0.000669178 Mn2+ + 9.68419e-05 Menaquinol 8 + 0.00177318 Nicotinamide adenine dinucleotide + 0.000432883 Nicotinamide adenine dinucleotide phosphate + 0.179414 L-Phenylalanine + 0.214074 L-Proline + 0.000215957 Pyridoxal 5'-phosphate + 0.000215957 Riboflavin + 0.208977 L-Serine + 0.004201 Sulfate + 0.000215957 5,6,7,8-Tetrahydrofolate + 0.000215957 Thiamine diphosphate + 0.245675 L-Threonine + 0.0550478 L-Tryptophan + 0.133541 L-Tyrosine + 0.0968419 Undecaprenyl-diphospho-N-acetylmuramoyl-(N-acetylglucosamine)-L-ala-D-glu-meso-2,6-diaminopimeloyl-D-ala-D-ala + 0.139553 UTP + 0.409798 L-Valine + 0.000330231 Zinc => 52.2462 ADP + 52.2462 H+ + 52.242 Phosphate + 0.749462 Diphosphate